XMP biosynthesis via de novo pathway in Brevibacterium iodinum ATCC 49514

Class: Purine metabolism. Proteins placed by automatic annotation (unreviewed entries).

Sub-pathway: XMP from IMP
Step 1 of 1: IMP dehydrogenase (EC 1.1.1.205). Genes: guaB (BI49514_00076, A0A2H1HNQ5)
  IMP + NAD(+) + H2O = XMP + NADH + H(+) [RHEA:11708]
